Organism: Ziziphus jujuba. Proteins placed by automatic annotation (unreviewed entries).

Sub-pathway: CoA from (R)-pantothenate
Step 1 of 5: pantothenate kinase (EC 2.7.1.33). Genes: LOC107418361 (A0A6P4A397)
  (R)-pantothenate + ATP = (R)-4'-phosphopantothenate + ADP + H(+) [RHEA:16373]
  (R)-4'-phosphopantothenate + H2O = (R)-pantothenate + phosphate [RHEA:68332]
  (R)-4'-phosphopantetheine + H2O = (R)-pantetheine + phosphate [RHEA:68328]
  (R)-4'-phosphopantetheine sulfonate + H2O = (R)-pantetheine sulfonate + phosphate [RHEA:68336]

Pathway: coenzyme A biosynthesis (cofactor biosynthesis) in Ziziphus jujuba.
